Chloroalkane and chloroalkene degradation - Natrarchaeobaculum aegyptiacum
KEGG pathway naj00625
Organism: Natrarchaeobaculum aegyptiacum (Prokaryotes > Archaea > Methanobacteriota > Natrarchaeobaculum)
Genes are placed on KEGG's reference pathway by orthology. The organism may not use every step.
Class: Metabolism > Xenobiotics biodegradation and metabolism

Reactions:
* Chloroacetaldehyde => Chloroacetic acid. Chloroacetaldehyde + NAD+ + H2O <=> Chloroacetic acid + NADH + H+ (R05286, EC 1.2.1.3). Catalysed by aldehyde dehydrogenase (NAD+): B1756_15975, B1756_02610, B1756_07100, B1756_18505, B1756_14040.
* trans-3-Chloro-2-propene-1-ol => trans-3-Chloroallyl aldehyde. trans-3-Chloro-2-propene-1-ol + NAD+ <=> trans-3-Chloroallyl aldehyde + NADH + H+ (R05233, EC 1.1.1.1). Catalysed by S-(hydroxymethyl)glutathione dehydrogenase / alcohol dehydrogenase: B1756_02630.
* trans-3-Chloroallyl aldehyde => trans-3-Chloroacrylic acid. trans-3-Chloroallyl aldehyde + H2O <=> trans-3-Chloroacrylic acid + 2 H+ (R05237, EC 1.2.1.3). Catalysed by aldehyde dehydrogenase (NAD+): B1756_15975, B1756_02610, B1756_07100, B1756_18505, B1756_14040.
* cis-3-Chloro-2-propene-1-ol => cis-3-Chloroallyl aldehyde. cis-3-Chloro-2-propene-1-ol + NAD+ <=> cis-3-Chloroallyl aldehyde + NADH + H+ (R05234, EC 1.1.1.1). Catalysed by S-(hydroxymethyl)glutathione dehydrogenase / alcohol dehydrogenase: B1756_02630.
* cis-3-Chloroallyl aldehyde => cis-3-Chloroacrylic acid. cis-3-Chloroallyl aldehyde + H2O <=> cis-3-Chloroacrylic acid + 2 H+ (R05238, EC 1.2.1.3). Catalysed by aldehyde dehydrogenase (NAD+): B1756_15975, B1756_02610, B1756_07100, B1756_18505, B1756_14040.
